thiosulfate disproportionation IV (rhodanese)

Organism: Zea mays CML103
Source: MaizeGDB_E2P2_CML103 E2P2 pathway table (computationally predicted pathway/genome database)

Identifier: PWY-5350
Pathway class: Thiosulfate Disproportionation
Evidence in the reference record: experimental

Summary (from the reference record of this pathway):
Cyanide may be produced in plants during a number of biochemical processes including cyanogenic glucoside degradation and ethylene biosynthesis I (plants) (rev in ). Cyanide is quite toxic and plants need mechanisms to protect themselves from this compound. β-cyanoalanine synthases appear to play a primary role in cyanide detoxification in plants (shown in the cyanide degradation pathway), however, other mechansims, such as the thiosulfanate disproportionation depicted in this pathway, may also be part of the cyanide detoxification process. Although the majority of cyanide may be actively metabolised by plants, cyanide may also contribute to the regulation of several plant processes such as ethylene biosynthesis, nitrate assimiliation, and seed germination. Arabidopsis plants have been shown to have thiosulfate sulfurtransferase activity that increases during the 5th and 6th week of the plant growth period [PMID 17408957]. Several sulfurtransferase enzymes have been shown to accept thiosulfate as a substrate in vitro, including ST1 (3-mercaptopyruvate sulfurtransferase), ST2 (3-mercaptopyruvate sulfurtransferase), and ST16 (sulfurtransferase), however, based on their low activity with this substrate, these are not good candidates for participating in this pathway in vivo [PMID 12482606, 10951223]. However, STR18 shows a high degree of activity in vitro [PMID 12482606] and its expression levels are only detectable in 5 and 6 week-old plants, closely matching the rise in thiosulfate sulfurtransferase activity observed in mature plants [PMID 17408957].

Reaction steps:
1. thiosulfate + hydrogen cyanide => 2 H+ + sulfite + thiocyanate (EC 2.8.1.1; THIOSULFATE-SULFURTRANSFERASE-RXN; location: periplasm (sensu Gram-negative Bacteria), cytosol)
   enzyme: thiosulfate sulfurtransferase, encoded by Zm00021ab031810, Zm00021ab088810, Zm00021ab210380, Zm00021ab210830, Zm00021ab212970, Zm00021ab231200, Zm00021ab428350

Genes (7): Zm00021ab031810, Zm00021ab088810, Zm00021ab210380, Zm00021ab210830, Zm00021ab212970, Zm00021ab231200, Zm00021ab428350
